# Fanconi anemia pathway - Linepithema humile (Argentine ant)
KEGG pathway lhu03460
Organism: Linepithema humile (Argentine ant) (Eukaryotes > Animals > Insects > Hymenoptera)
Derived from the reference map by orthology, which does not show that the pathway is active here.
Class: Genetic Information Processing > Replication and repair

The Fanconi anemia pathway is required for the efficient repair of damaged DNA, especially interstrand cross-links (ICLs). DNA ICL is directly recognized by FANCM and associated proteins, that recruit the FA core complex. The FA core complex monoubiquitinates FANCD2 and FANCI. The monoubiquitinated FANCD2/FANCI becomes an active form and interacts with a series of DNA repair proteins and facilitates downstream repair pathways. Fanconi anemia is caused by mutations in one of at least 13 FA genes and is characterized by congenital growth abnormalities, bone marrow failure and cancer predisposition.

Interactions and regulation (reference wiring, genes placed by orthology):
  Key: -> activation, -| inhibition, => induced expression, =| repressed expression, --- binding, -+- dissociation, ..> indirect effect, -/- lost interaction, ... state change.
  mei-41 phosphorylates Fancm and FANCI
  mei-41 phosphorylates 105679600 [BRCA1]
  the complex of Usp1 + 105670340 [WDR48] -| Fancl
  The complex of Fancm + Fancl ubiquitinates FANCI
  the complex of Blm + 105673063 [RMI1] + Top3beta/Top3alpha --- Fancm; RpA-70/136999937 [RFA2]
  105670837 [BRIP1] -> the complex of Mlh1 + Pms2
  105671358 [FAN1] -> the complex of Mlh1 + Pms2

Genes:
  mei-41 (105676899): serine/threonine-protein kinase ATR [K06640; EC 2.7.11.1]
  Fancm (105673742): DEAD-box ATP-dependent DNA helicase Fancm [K10896]
  Fancl (105668065): E3 ubiquitin-protein ligase FANCL isoform X1 [K10606; EC 2.3.2.27]
  105670340: WD repeat-containing protein 48 [K15361]
  Usp1 (105678972): ubiquitin carboxyl-terminal hydrolase 1 [K11832; EC 3.4.19.12]
  FANCI (105679633): Fanconi anemia group I protein [K10895]
  spn-A (105673491): DNA repair protein RAD51 homolog A [K04482]
  105679600: breast cancer type 1 susceptibility protein homolog isoform X1 [K10605; EC 2.3.2.27]
  105670837: Fanconi anemia group J protein homolog [K15362; EC 5.6.2.3]
  105671358: fanconi-associated nuclease 1-like [K15363; EC 3.1.21.-, 3.1.4.1]
  Mlh1 (105675361): DNA mismatch repair protein Mlh1 isoform X1 [K08734]
  Pms2 (105677493): mismatch repair endonuclease PMS2 [K10858]
  Rev1 (105678165): DNA repair protein Rev1 isoform X1 [K03515; EC 2.7.7.-]
  DNApol-zeta (105678889): DNA polymerase zeta catalytic subunit isoform X1 [K02350; EC 2.7.7.7]
  DNApol-eta (105668099): DNA polymerase eta [K03509; EC 2.7.7.7]
  PolI (105679976): DNA polymerase iota [K03510; EC 2.7.7.7]
  105673063: recQ-mediated genome instability protein 1-like isoform X1 [K10990]
  Top3beta (105667342): DNA topoisomerase 3-beta-1 [K03165; EC 5.6.2.1]
  Top3alpha (105674762): DNA topoisomerase 3-alpha isoform X1 [K03165; EC 5.6.2.1]
  Blm (105668317): recQ-like DNA helicase Blm [K10901; EC 5.6.2.4]
  RpA-70 (105677186): replication protein A 70 kDa DNA-binding subunit [K07466]
  136999937: replication protein A 32 kDa subunit-like [K10739]
  mus81 (105677773): crossover junction endonuclease MUS81 isoform X2 [K08991; EC 3.1.22.-]
  mms4 (105672520): crossover junction endonuclease EME1 isoform X1 [K10882; EC 3.1.22.-]
  mei-9 (105670061): DNA repair endonuclease XPF [K10848; EC 3.1.-.-]
  Ercc1 (105673378): DNA excision repair protein ERCC-1 isoform X1 [K10849]
  slx1 (105673580): structure-specific endonuclease subunit slx1 [K15078; EC 3.6.1.-]
